A KEGG organism pathway
Organism: Kaistella antarctica (Prokaryotes > Bacteria > Bacteroidota > Kaistella)
Derived from the reference map by orthology, which does not show that the pathway is active here.
Only part of this genome's gene assignments is listed here.

## Reaction sequence 1
1. Dimethylallyl diphosphate + Isopentenyl diphosphate => Geranyl diphosphate. Dimethylallyl diphosphate + Isopentenyl diphosphate <=> Diphosphate + Geranyl diphosphate (R01658, EC 2.5.1.1). Catalysed by geranylgeranyl diphosphate synthase, type II: NCTC13489_00206.
2. Geranyl diphosphate + Isopentenyl diphosphate => trans,trans-Farnesyl diphosphate. Geranyl diphosphate + Isopentenyl diphosphate <=> Diphosphate + trans,trans-Farnesyl diphosphate (R02003, EC 2.5.1.10). Catalysed by geranylgeranyl diphosphate synthase, type II: NCTC13489_00206.
3. trans,trans-Farnesyl diphosphate + Isopentenyl diphosphate => Geranylgeranyl diphosphate. trans,trans-Farnesyl diphosphate + Isopentenyl diphosphate <=> Diphosphate + Geranylgeranyl diphosphate (R02061, EC 2.5.1.29). Catalysed by geranylgeranyl diphosphate synthase, type II: NCTC13489_00206.

## Further reactions
* Acetyl-CoA <=> Acetoacetyl-CoA. 2 Acetyl-CoA <=> CoA + Acetoacetyl-CoA (R00238, EC 2.3.1.9). Catalysed by acetyl-CoA C-acetyltransferase: thlA_2 (NCTC13489_00556).
* (S)-3-Hydroxy-3-methylglutaryl-CoA <=> (R)-Mevalonate. (R)-Mevalonate + CoA + 2 NAD+ <=> (S)-3-Hydroxy-3-methylglutaryl-CoA + 2 NADH + 2 H+ (R02081, EC 1.1.1.88). Catalysed by hydroxymethylglutaryl-CoA reductase: mvaA (NCTC13489_02506).
* Isopentenyl diphosphate <=> Dimethylallyl diphosphate (R01123, EC 5.3.3.2). Catalysed by isopentenyl-diphosphate Delta-isomerase: idi (NCTC13489_02925).
* trans,trans-Farnesyl diphosphate => di-trans,poly-cis-Undecaprenyl diphosphate. trans,trans-Farnesyl diphosphate + 8 Isopentenyl diphosphate <=> di-trans,poly-cis-Undecaprenyl diphosphate + 8 Diphosphate (R06447, EC 2.5.1.31). Catalysed by undecaprenyl diphosphate synthase: uppS (NCTC13489_02420).
* trans,trans-Farnesyl diphosphate => all-trans-Octaprenyl diphosphate. trans,trans-Farnesyl diphosphate + 5 Isopentenyl diphosphate <=> all-trans-Octaprenyl diphosphate + 5 Diphosphate (R09248, EC 2.5.1.90). Catalysed by octaprenyl-diphosphate synthase: ispB_1 (NCTC13489_00659).

This pathway is Terpenoid backbone biosynthesis - Kaistella antarctica.
KEGG pathway cant00900
Class: Metabolism > Metabolism of terpenoids and polyketides

Terpenoids, also known as isoprenoids, are a large class of natural products consisting of isoprene (C5) units. There are two biosynthetic pathways, the mevalonate pathway and the non-mevalonate pathway or the MEP/DOXP pathway, for the terpenoid building blocks: isopentenyl diphosphate (IPP) and dimethylallyl diphosphate (DMAPP). The action of prenyltransferases then generates higher-order building blocks: geranyl diphosphate (GPP), farsenyl diphosphate (FPP), and geranylgeranyl diphosphate (GGPP), which are the precursors of monoterpenoids (C10), sesquiterpenoids (C15), and diterpenoids (C20), respectively. Condensation of these building blocks gives rise to the precursors of sterols (C30) and carotenoids (C40). The MEP/DOXP pathway is absent in higher animals and fungi, but in green plants the MEP/DOXP and mevalonate pathways co-exist in separate cellular compartments. The MEP/DOXP pathway, operating in the plastids, is responsible for the formation of essential oil monoterpenes and linalyl acetate, some sesquiterpenes, diterpenes, and carotenoids and phytol. The mevalonate pathway, operating in the cytosol, gives rise to triterpenes, sterols, and most sesquiterpenes.

## Modules complete in this genome
* C10-C20 isoprenoid biosynthesis, bacteria (M00364)
